C5-Branched dibasic acid metabolism - Pseudotamlana carrageenivorans
KEGG pathway taj00660
Organism: Pseudotamlana carrageenivorans (Prokaryotes > Bacteria > Bacteroidota > Pseudotamlana)
Genes are placed on KEGG's reference pathway by orthology. The organism may not use every step.
Class: Metabolism > Carbohydrate metabolism

## Isoleucine biosynthesis, pyruvate => 2-oxobutanoate (module M00535, complete in this genome)
1) Pyruvate => (R)-2-Methylmalate. Acetyl-CoA + Pyruvate + H2O <=> (R)-2-Methylmalate + CoA (R07399, EC 2.3.3.21). Catalysed by (R)-citramalate synthase: C1A40_15540.
2) (R)-2-Methylmalate <=> 2-Methylmaleate. (R)-2-Methylmalate <=> 2-Methylmaleate + H2O (R03896, EC 4.2.1.35). Catalysed by 3-isopropylmalate/(R)-2-methylmalate dehydratase large subunit: leuC (C1A40_15550); 3-isopropylmalate/(R)-2-methylmalate dehydratase small subunit: leuD (C1A40_15545).
3) 2-Methylmaleate <=> D-erythro-3-Methylmalate. 2-Methylmaleate + H2O <=> D-erythro-3-Methylmalate (R03898, EC 4.2.1.35). Catalysed by 3-isopropylmalate/(R)-2-methylmalate dehydratase large subunit: leuC; 3-isopropylmalate/(R)-2-methylmalate dehydratase small subunit: leuD.
4) D-erythro-3-Methylmalate <=> 2-Oxobutanoate. 2-Oxobutanoate + CO2 + NADH + H+ <=> D-erythro-3-Methylmalate + NAD+ (R00994, EC 1.1.1.85). Catalysed by 3-isopropylmalate dehydrogenase: leuB (C1A40_09620), leuB (C1A40_15535).

## Further reactions
* Pyruvate => (S)-2-Acetolactate. (S)-2-Acetolactate + CO2 <=> 2 Pyruvate (R00226, EC 2.2.1.6). Catalysed by acetolactate synthase I/II/III large subunit: ilvB (C1A40_09515); acetolactate synthase I/III small subunit: ilvN (C1A40_09520).
* Itaconate <=> Itaconyl-CoA. ATP + Itaconate + CoA <=> ADP + Orthophosphate + Itaconyl-CoA (R02404, EC 6.2.1.5). Catalysed by succinyl-CoA synthetase alpha subunit: C1A40_15650; succinyl-CoA synthetase beta subunit: C1A40_17350.

## Modules complete in this genome
* Isoleucine biosynthesis, pyruvate => 2-oxobutanoate (M00535)
